Pathway: NF-kappa B signaling pathway - Gorilla gorilla gorilla (western lowland gorilla)
KEGG pathway ggo04064
Organism: Gorilla gorilla gorilla (western lowland gorilla) (Eukaryotes > Animals > Mammals > Primates)
Projected from a reference pathway through KEGG orthologs, so not all of it need apply to this organism.
Class: Environmental Information Processing > Signal transduction

[Interactions and regulation (reference wiring, genes placed by orthology)]
  101135313 [TRBV]/101137374 [TRBV] binds ZAP70.
  ZAP70 activates LAT by phosphorylation.
  LAT activates PLCG1.
  PRKCQ activates CARD10/CARD11/CARD14 by phosphorylation.
  IL1B activates IL1R1.
  IL1R1 activates the complex of IRAK1/IRAK4 + MYD88 + TRAF6.
  The complex of IRAK1/IRAK4 + MYD88 + TRAF6 activates the complex of TAB1/TAB2/TAB3 + MAP3K7.
  101133851 [IGH] group (101133851 [IGH], 109023154 [IGH], 109023156 [IGH], 115930553 [IGH], 115930559 [IGH]) binds SYK.
  SYK activates BTK by phosphorylation.
  The complex of BTK + BLNK activates PLCG2.
  PRKCB activates CARD10/CARD11/CARD14 by phosphorylation.
  TNF activates TNFRSF1A.
  TNFRSF1A activates the complex of TRAF2/TRAF5 + RIPK1 + TRADD.
  The complex of TRAF2/TRAF5 + RIPK1 + TRADD activates the complex of TAB1/TAB2/TAB3 + MAP3K7.
  EDA activates EDAR.
  EDAR binds EDARADD.
  EDARADD binds TRAF6.
  TRAF6 activates the complex of TAB1/TAB2/TAB3 + MAP3K7.
  EDA activates EDA2R.
  EDA2R binds the complex of TRAF3 + TRAF6.
  The complex of TRAF3 + TRAF6 activates the complex of TAB1/TAB2/TAB3 + MAP3K7.
  BIRC3/BIRC2 ubiquitinates RIPK1.
  CYLD inhibits TRAF6.
  MAP3K7 activates IKBKB by phosphorylation.
  IKBKB phosphorylates NFKBIA.
  NFKBIA dissociates from the complex of NFKB1 + RELA.
  The complex of NFKB1 + RELA induces expression of BIRC3/BIRC2, XIAP/101127012 [XIAP], BCL2L1, BCL2, GADD45G/GADD45B/GADD45A, TRAF1/TRAF2, BCL2A1, NFKB2, CXCL8, IL1B, TNF, TNFAIP3, NFKBIA, PTGS2, 101123729 [CCL4]/101140367 [CCL4]/129533812 [CCL4], CXCL1/CXCL3/101134092 [CXCL1_2_3] and VCAM1.
  NFKB1 induces expression of CFLAR.
  CD14 activates TLR4.
  TLR4 activates the complex of TIRAP + MYD88 and the complex of TICAM2 + TICAM1.
  The complex of TICAM2 + TICAM1 activates the complex of RIPK1 + TRAF6.
  The complex of RIPK1 + TRAF6 activates the complex of TAB1/TAB2/TAB3 + MAP3K7.
  The complex of TIRAP + MYD88 activates the complex of IRAK1/IRAK4 + TRAF6.
  The complex of IRAK1/IRAK4 + TRAF6 activates the complex of TAB1/TAB2/TAB3 + MAP3K7.
  TRIM25 ubiquitinates RIGI.
  RIGI activates TRAF2/TRAF6.
  TRAF2/TRAF6 activates the complex of TAB1/TAB2/TAB3 + MAP3K7.
  PPP1R13L inhibits RELA.
  CD40LG activates CD40.
  CD40 binds TRAF6 and the complex of TRAF2 + TRAF3.
  The complex of TRAF2 + TRAF3 activates MAP3K14.
  MAP3K14 activates CHUK by phosphorylation.
  CHUK activates NFKB2 by phosphorylation.
  BIRC3/BIRC2 ubiquitinates TRAF3.
  CSNK2A2/CSNK2A1/CSNK2B phosphorylates NFKBIA.
  NFKBIA dissociates from the complex of NFKB1 + RELA.
  The complex of NFKB1 + RELA induces expression of BCL2L1 and BCL2A1.
  NFKBIA dissociates from the complex of NFKB1 + RELA.
  The complex of NFKB1 + RELA induces expression of PLAU and BCL2L1.
  TNFSF11 activates TNFRSF11A.
  TNFRSF11A binds the complex of TRAF6 + TRAF2.
  The complex of TRAF6 + TRAF2 activates MAP3K14 and the complex of TAB1/TAB2/TAB3 + MAP3K7.
  The complex of LTA + LTB activates LTBR.
  LTBR binds the complex of TRAF2 + TRAF5 and the complex of TRAF2 + TRAF3.
  The complex of TRAF2 + TRAF5 activates MAP3K14.
  MAP3K14 activates the complex of TAB1/TAB2/TAB3 + MAP3K7.
  The complex of TRAF2 + TRAF3 activates MAP3K14.
  TNFSF14 activates LTBR.
  TNFSF13B activates TNFRSF13C.
  TNFRSF13C binds the complex of TRAF2 + TRAF3.
  The complex of TRAF2 + TRAF3 activates MAP3K14 and BTK.
  BTK activates the complex of IKBKG/115932121 [IKBKG] + CHUK + IKBKB.
  EDA2R binds the complex of TRAF3 + TRAF6.
  The complex of TRAF3 + TRAF6 activates MAP3K14.
  The complex of RELB + NFKB2 induces expression of CCL13, CCL19, CCL21, CXCL12, TNFSF13B and ICAM1.

[Genes]
  PLCG1 (101135199): 1-phosphatidylinositol 4,5-bisphosphate phosphodiesterase gamma-1 isoform X1 [K01116; EC 3.1.4.11]
  PLAU (101137500): urokinase-type plasminogen activator [K01348; EC 3.4.21.73]
  BCL2 (101136123): apoptosis regulator Bcl-2 [K02161]
  BCL2A1 (101151416): bcl-2-related protein A1 isoform X1 [K02162]
  NFKB1 (101153465): nuclear factor NF-kappa-B p105 subunit isoform X1 [K02580]
  RIPK1 (101153833): receptor-interacting serine/threonine-protein kinase 1 isoform X1 [K02861; EC 2.7.11.1]
  CSNK2A2 (101123844): casein kinase II subunit alpha' [K03097; EC 2.7.11.1]
  CSNK2A1 (101148559): casein kinase II subunit alpha [K03097; EC 2.7.11.1]
  CSNK2B (101125572): casein kinase II subunit beta isoform X2 [K03115]
  TNF (129534132): tumor necrosis factor [K03156]
  LTB (129534133): lymphotoxin beta (TNF superfamily, member 3) [K03157]
  TNFRSF1A (101149216): tumor necrosis factor receptor superfamily member 1A [K03158]
  LTBR (101149920): tumor necrosis factor receptor superfamily member 3 isoform X1 [K03159]
  CD40 (101126651): tumor necrosis factor receptor superfamily member 5 isoform X2 [K03160]
  CD40LG (101152672): CD40 ligand isoform X1 [K03161]
  TRADD (101146975): tumor necrosis factor receptor type 1-associated DEATH domain protein isoform X1 [K03171]
  TRAF1 (101126795): TNF receptor-associated factor 1 [K03172]
  TRAF2 (101144745): TNF receptor-associated factor 2 isoform X1 [K03173; EC 2.3.2.27]
  TRAF3 (101136595): TNF receptor-associated factor 3 [K03174]
  TRAF6 (101152087): TNF receptor-associated factor 6 [K03175; EC 2.3.2.27]
  IL1R1 (101133600): interleukin-1 receptor type 1 isoform X1 [K04386]
  CD14 (101147111): monocyte differentiation antigen CD14 [K04391]
  GADD45G (101131508): growth arrest and DNA damage-inducible protein GADD45 gamma [K04402]
  GADD45B (101140270): growth arrest and DNA damage-inducible protein GADD45 beta [K04402]
  GADD45A (101146783): growth arrest and DNA damage-inducible protein GADD45 alpha [K04402]
  TAB1 (101138846): TGF-beta-activated kinase 1 and MAP3K7-binding protein 1 isoform X2 [K04403]
  TAB2 (101126531): TGF-beta-activated kinase 1 and MAP3K7-binding protein 2 [K04404]
  MAP3K7 (101144707): mitogen-activated protein kinase kinase kinase 7 isoform X2 [K04427; EC 2.7.11.25]
  MAP3K14 (101147819): mitogen-activated protein kinase kinase kinase 14 [K04466; EC 2.7.11.25]
  CHUK (101137405): inhibitor of nuclear factor kappa-B kinase subunit alpha isoform X1 [K04467; EC 2.7.11.10]
  NFKB2 (101131033): nuclear factor NF-kappa-B p100 subunit isoform X2 [K04469]
  IL1B (101130571): interleukin-1 beta [K04519]
  BCL2L1 (101142025): bcl-2-like protein 1 isoform X1 [K04570]
  CFLAR (101130329): CASP8 and FADD-like apoptosis regulator isoform X1 [K04724]
  101127012: LOW QUALITY PROTEIN: baculoviral IAP repeat-containing protein 8 [K04725; EC 2.3.2.27]
  XIAP (101133804): E3 ubiquitin-protein ligase XIAP [K04725; EC 2.3.2.27]
  ATM (101123696): serine-protein kinase ATM isoform X1 [K04728; EC 2.7.11.1]
  MYD88 (101141837): myeloid differentiation primary response protein MyD88 [K04729]
  IRAK1 (101140803): interleukin-1 receptor-associated kinase 1 isoform X1 [K04730; EC 2.7.11.1]
  IRAK4 (101141826): interleukin-1 receptor-associated kinase 4 isoform X1 [K04733; EC 2.7.11.1]
  NFKBIA (101128204): NF-kappa-B inhibitor alpha [K04734]
  RELA (101150285): transcription factor p65 [K04735]
  TNFRSF11A (101133276): tumor necrosis factor receptor superfamily member 11A isoform X1 [K05147]
  TNFRSF13C (101141773): tumor necrosis factor receptor superfamily member 13C [K05151]
  EDAR (101138164): tumor necrosis factor receptor superfamily member EDAR isoform X2 [K05162]
  EDA2R (101140930): tumor necrosis factor receptor superfamily member 27 isoform X3 [K05163]
  LBP (101124968): lipopolysaccharide-binding protein [K05399]
  LY96 (101129198): lymphocyte antigen 96 precursor [K05400]
  TIRAP (101139748): toll/interleukin-1 receptor domain-containing adapter protein [K05403]
  TICAM2 (101149137): TIR domain-containing adapter molecule 2 [K05409]
  LTA (101150218): lymphotoxin-alpha [K05468]
  TNFSF11 (101131644): tumor necrosis factor ligand superfamily member 11 isoform X1 [K05473]
  TNFSF13B (101147199): tumor necrosis factor ligand superfamily member 13B isoform X1 [K05476]
  TNFSF14 (101135183): tumor necrosis factor ligand superfamily member 14 [K05477]
  EDA (101151832): ectodysplasin-A isoform X3 [K05480]
  CXCL1 (101131798): growth-regulated alpha protein [K05505]
  CXCL3 (101133388): C-X-C motif chemokine 3 [K05505]
  101134092: C-X-C motif chemokine 2 [K05505]
  CCL19 (101131144): C-C motif chemokine 19 [K05512]
  TICAM1 (101143359): TIR domain-containing adapter molecule 1 [K05842]
  LYN (101145340): tyrosine-protein kinase Lyn isoform X1 [K05854; EC 2.7.10.2]
  SYK (101138129): tyrosine-protein kinase SYK isoform X1 [K05855; EC 2.7.10.2]
  LCK (101151112): tyrosine-protein kinase Lck isoform X2 [K05856; EC 2.7.10.2]
  PLCG2 (101133643): 1-phosphatidylinositol 4,5-bisphosphate phosphodiesterase gamma-2 [K05859; EC 3.1.4.11]
  ICAM1 (101127502): intercellular adhesion molecule 1 precursor [K06490]
  VCAM1 (101152201): vascular cell adhesion protein 1 [K06527]
  101133851: putative V-set and immunoglobulin domain-containing-like protein IGHV1OR21-1 [K06856]
  109023154: immunoglobulin heavy chain [K06856]
  109023156: putative V-set and immunoglobulin domain-containing-like protein IGHV4OR15-8 [K06856]
  115930553: uncharacterized protein LOC115930553 [K06856]
  115930559: uncharacterized protein LOC115930559 [K06856]
  IKBKB (101141659): inhibitor of nuclear factor kappa-B kinase subunit beta isoform X1 [K07209; EC 2.7.11.10]
  IKBKG (101145841): NF-kappa-B essential modulator isoform X1 [K07210]
  115932121: NF-kappa-B essential modulator-like [K07210]
  ZAP70 (101139136): tyrosine-protein kinase ZAP-70 [K07360; EC 2.7.10.2]
  LAT (101138805): linker for activation of T-cells family member 1 isoform X1 [K07362]
  CARD11 (101149044): caspase recruitment domain-containing protein 11 [K07367]
  BCL10 (101145125): B-cell lymphoma/leukemia 10 isoform X1 [K07368]
  MALT1 (101146858): mucosa-associated lymphoid tissue lymphoma translocation protein 1 isoform X1 [K07369; EC 3.4.22.-]
  BTK (101141049): tyrosine-protein kinase BTK [K07370; EC 2.7.10.2]
  BLNK (101135942): B-cell linker protein isoform X1 [K07371]
  CYLD (101130233): ubiquitin carboxyl-terminal hydrolase CYLD isoform X2 [K08601; EC 3.4.19.12]
  RELB (101135425): transcription factor RelB [K09253]
  TRAF5 (101130440): TNF receptor-associated factor 5 [K09849]
  CXCL8 (101130732): interleukin-8 [K10030]
  CXCL12 (101124266): stromal cell-derived factor 1 isoform X2 [K10031]
  PIDD1 (101143160): p53-induced death domain-containing protein 1 isoform X3 [K10130]
  TLR4 (101148715): toll-like receptor 4 precursor [K10160]
  UBE2I (101145296): SUMO-conjugating enzyme UBC9 isoform X2 [K10577]
  TRIM25 (101151068): E3 ubiquitin/ISG15 ligase TRIM25 [K10652; EC 2.3.2.27]
  101135313: uncharacterized protein LOC101135313 [K10785]
  101137374: uncharacterized protein LOC101137374 [K10785]
  TNFAIP3 (101149274): tumor necrosis factor alpha-induced protein 3 [K11859; EC 3.4.19.12]
  PTGS2 (101146681): prostaglandin G/H synthase 2 [K11987; EC 1.14.99.1]
  RIGI (101135326): probable ATP-dependent RNA helicase DDX58 [K12646; EC 5.6.2.6]
  TAB3 (101130274): TGF-beta-activated kinase 1 and MAP3K7-binding protein 3 [K12793]
  101123729: C-C motif chemokine 4 [K12964]
  101140367: uncharacterized protein LOC101140367 isoform X1 [K12964]
  129533812: C-C motif chemokine 4 [K12964]
  BIRC3 (101126938): baculoviral IAP repeat-containing protein 3 isoform X1 [K16060]
  BIRC2 (101127675): baculoviral IAP repeat-containing protein 2 isoform X1 [K16060]
  CCL21 (101131506): C-C motif chemokine 21 [K16062]
  PIAS4 (129528836): E3 SUMO-protein ligase PIAS4 [K16065; EC 2.3.2.27]
  ERC1 (101152829): ELKS/Rab6-interacting/CAST family member 1 isoform X1 [K16072]
  CCL13 (101136620): C-C motif chemokine 13 [K16595]
  PRKCQ (101127426): protein kinase [K18052; EC 2.7.11.13]
  PRKCB (101150691): protein kinase [K19662; EC 2.7.11.13]
  CARD10 (129529497): caspase recruitment domain-containing protein 10 [K20912]
  CARD14 (101141989): caspase recruitment domain-containing protein 14 isoform X1 [K20913]
  EDARADD (101145872): ectodysplasin-A receptor-associated adapter protein [K23324]
  PARP1 (101136186): poly [ADP-ribose] polymerase 1 [K24070; EC 2.4.2.30]
  PPP1R13L (109025064): RelA-associated inhibitor isoform X1 [K27356]
